Protein lipoylation via endogenous pathway in Leptospira kirschneri str. 200802841

Class: Protein modification. Proteins placed by automatic annotation (unreviewed entries).

Sub-pathway: protein N(6)-(lipoyl)lysine from octanoyl-[acyl-carrier-protein]
Step 1 of 2: lipoyl(octanoyl) transferase (EC 2.3.1.181). Genes: lipB (LEP1GSC131_0409, A0A828Y7Z8)
  octanoyl-[ACP] + L-lysyl-[protein] = N(6)-octanoyl-L-lysyl-[protein] + holo-[ACP] + H(+) [RHEA:17665]
Step 2 of 2: lipoyl synthase (EC 2.8.1.8). Genes: lipA (LEP1GSC131_2478, A0A828YA29)
  [[Fe-S] cluster scaffold protein carrying a second [4Fe-4S](2+) cluster] + N(6)-octanoyl-L-lysyl-[protein] + 2 oxidized [2Fe-2S]-[ferredoxin] + 2 S-adenosyl-L-methionine + 4 H(+) = [[Fe-S] cluster scaffold protein] + N(6)-[(R)-dihydrolipoyl]-L-lysyl-[protein] + 4 Fe(3+) + 2 hydrogen sulfide + 2 5'-deoxyadenosine + 2 L-methionine + 2 reduced [2Fe-2S]-[ferredoxin] [RHEA:16585]
